Organism: Homo sapiens

Components:
1. PNLIP (Pancreatic triacylglycerol lipase, UniProt P16233)
2. PNLIPRP2 (Pancreatic lipase-related protein 2, UniProt P54317)
3. ZNF787 (Zinc finger protein 787, UniProt Q6DD87)

hu.MAP: huMAP3_10187.1
Evidence: machine learning method evidence used in automatic assertion (ECO:0008004)

Complex: Predicted complex PNLIP-PNLIPRP2-ZNF787
Complex Portal accession: CPX-22422